Organism: Saccharum spontaneum
Source: MapMan bin assignment (PLAZA 5.0)

Genes assigned to this bin (3):
- Sspon.03G0031160-1B
- Sspon.03G0031160-2C
- Sspon.03G0031160-3D

MapMan bin: Secondary metabolism > phenolics > flavonoid biosynthesis > polyketide/acetate pathway > enoyl-CoA hydratase (ECH)
Identifier: 9.2.2.1.1
Parent bin: Secondary metabolism > phenolics > flavonoid biosynthesis > polyketide/acetate pathway
